Clusters of the STRING functional association network
Organism: Parageobacillus thermoglucosidasius

ABC transporter, permease protein, BtuC-like, and Periplasmic binding protein: ALF08638.1, yclQ, yclP, ALF08641.1, yclN
tRNA aminoacylation, and RF-1 domain: gltX, lysS, pth, metG1, serS, ychF, glyQS, argS, prfA, prmC, trpS, ileS, proS, alaS, aspS, hisS, ALF11649.1, valS, pheT, pheS, ALF11763.1, thrS, tyrS1, leuS
Mixed, incl. Biosynthesis of siderophore group nonribosomal peptides, and Esterase-like: ALF08912.1, ALF08913.1, ALF08914.1, ALF08915.1, ALF08916.1, ALF11974.1, ALF08917.1, ALF08918.1, ALF08919.1, ALF08920.1, ALF08921.1, entE, ALF08923.1, ALF08924.1
Mixed, incl. Esterase-like, and Periplasmic binding protein: ALF08912.1, ALF08913.1, ALF08914.1, ALF08915.1, ALF08916.1, ALF11974.1, ALF08917.1
tRNA aminoacylation: gltX, lysS, metG1, serS, glyQS, argS, trpS, ileS, proS, alaS, aspS, hisS, valS, pheT, pheS, ALF11763.1, thrS, leuS
Biosynthesis of siderophore group nonribosomal peptides: ALF08919.1, ALF08920.1, ALF08921.1, entE, ALF08923.1
Mixed, incl. Erythromycin esterase, and Acetyltransferase (GNAT) domain: ALF08930.1, ALF09406.1, ALF10243.1, ALF11915.1, fosB, ALF11917.1
tRNA aminoacylation: gltX, lysS, metG1, serS, argS, ileS, proS, alaS, aspS, hisS, valS, thrS, leuS
Mixed, incl. Menaquinone biosynthesis, and Threonine/Serine exporter, ThrE: ALF09905.1, crcB, crcB-2, ALF09909.1, ALF09910.1, ALF09911.1, ALF09912.1, menC, menB, ALF11050.1, menE, menB_1, menH, menD, menF, menA, yteA, ALF11897.1
Menaquinone biosynthesis, and Phenylacetic acid degradation-related domain: menB, ALF11050.1, menE, menB_1, menH, menD, menF, menA, yteA, ALF11897.1
Menaquinone biosynthesis: menE, menB_1, menH, menD, menF
Aminoacyl-tRNA synthetase, class I, conserved site, and lysyl-tRNA aminoacylation: gltX, lysS, argS, ileS, proS
Threonine/Serine exporter, ThrE, and Enolase C-terminal domain-like: ALF09909.1, ALF09910.1, ALF09911.1, ALF09912.1, menC
Mixed, incl. Bacterial microcompartment, and Glycerophospholipid metabolism: ALF08751.1, gldA, plsX, ALF10301.1, glpK, ALF10407.1, ALF10650.1, plsY, ALF10713.1, ALF10714.1, ALF10715.1, ALF10716.1, ALF10862.1, ALF10864.1, ALF10865.1, ALF10866.1, ALF10867.1, ALF10869.1, ALF10870.1, ALF10871.1, ALF10872.1, pduE, pduD, pduC, ALF10876.1, ALF10877.1, ALF11090.1, ALF11091.1, ALF11092.1, ALF11093.1, ALF12100.1, ALF11267.1, ALF11270.1, gpsA, ALF11461.1, ALF11870.1
Bacterial microcompartment, and Glycerophospholipid metabolism: ALF08751.1, gldA, plsX, ALF10301.1, glpK, ALF10407.1, ALF10650.1, plsY, ALF10862.1, ALF10864.1, ALF10865.1, ALF10866.1, ALF10867.1, ALF10869.1, ALF10870.1, ALF10871.1, ALF10872.1, pduE, pduD, pduC, ALF10876.1, ALF10877.1, ALF11090.1, ALF11091.1, ALF11092.1, ALF11093.1, ALF12100.1, ALF11267.1, gpsA, ALF11461.1, ALF11870.1
Glycerophospholipid metabolism, and Glycerol metabolism: ALF08751.1, gldA, plsX, ALF10301.1, glpK, ALF10407.1, ALF10650.1, plsY, ALF11090.1, ALF11091.1, ALF11092.1, ALF11093.1, ALF12100.1, ALF11267.1, gpsA, ALF11461.1, ALF11870.1
Glycerol metabolism, and Glycerol dehydrogenase: gldA, ALF10301.1, glpK, ALF12100.1, ALF11267.1
Glycerophosphodiester phosphodiesterase domain, and Ethanolamine ammonia-lyase complex: ALF10407.1, ALF10650.1, ALF11090.1, ALF11091.1, ALF11092.1, ALF11093.1, ALF11461.1, ALF11870.1
Bacterial microcompartment, and Hsp70 protein: ALF10864.1, ALF10865.1, ALF10866.1, ALF10867.1, ALF10869.1, ALF10870.1, ALF10871.1, ALF10872.1, pduE, pduD, pduC, ALF10876.1
Propanediol catabolic process, and CcmK-like superfamily: ALF10871.1, ALF10872.1, pduE, pduD, pduC, ALF10876.1
Mixed, incl. Phosphate ion transport, and Undecaprenyl-diphosphatase UppP: ALF08576.1, ALF08577.1, ALF08837.1, ALF08838.1, ALF08839.1, ALF08925.1, ALF08926.1, uppP, pstB, pstA, ALF11537.1, ALF11538.1, ALF11564.1, yqeY, ALF11571.1, ALF11598.1, uppP-2, ALF11600.1, ALF11601.1
Mixed, incl. Phosphate ion transport, and Aspartyl/glutamyl-tRNA amidotransferase subunit B-like: ALF08576.1, ALF08577.1, ALF08837.1, ALF08838.1, ALF08839.1, ALF08925.1, ALF08926.1, pstB, pstA, ALF11537.1, ALF11538.1, yqeY, ALF11571.1
Phosphate ion transport: ALF08576.1, ALF08577.1, pstB, pstA, ALF11537.1, ALF11538.1
tRNA synthetase class II core domain (G, H, P, S and T), and alanyl-tRNA aminoacylation: serS, alaS, aspS, hisS, valS, thrS
Mixed, incl. Undecaprenyl-diphosphatase UppP, and Alkaline phosphatase activity: uppP, ALF11564.1, ALF11598.1, uppP-2, ALF11600.1, ALF11601.1
Cell differentiation, and Protein of unknown function DUF1657: ALF09035.1, abrB, ALF09094.1, ALF09204.1, ALF09244.1, ALF09858.1, ALF09859.1, ALF09860.1, ALF09861.1, ALF09862.1, ALF09863.1, ALF09864.1, ALF10043.1, ALF10069.1, sigE, ALF12034.1, ylmC, ymxH, ALF10285.1, ALF12085.1, ALF10986.1, ALF10987.1, ALF11322.1, ALF11331.1, ALF11332.1, ALF12105.1, ALF11333.1, spmB, spmA, ALF11405.1, ALF11406.1, ALF11407.1, spoVAC_1, ALF11411.1, spoIIAB, spoIIAA, ALF12109.1, spo0A, ALF11467.1, ALF11480.1, ALF11481.1, ALF11482.1, spoIIIAE, spoIIIAD, spoIIIAC, ALF11486.1, ALF11487.1, ALF11497.1, ALF11524.1, ALF11568.1, ALF12118.1, ALF11579.1, gpr, sigK, ALF11773.1, ALF11821.1
Cell differentiation, and Protein of unknown function DUF1657: ALF09035.1, abrB, ALF09094.1, ALF09204.1, ALF09244.1, ALF09858.1, ALF09859.1, ALF09860.1, ALF09861.1, ALF09862.1, ALF09863.1, ALF09864.1, ALF10043.1, ALF10069.1, sigE, ALF12034.1, ylmC, ymxH, ALF10285.1, ALF11322.1, spmB, spmA, ALF11405.1, ALF11406.1, ALF11407.1, spoVAC_1, ALF11411.1, spoIIAB, spoIIAA, ALF12109.1, spo0A, ALF11467.1, ALF11480.1, ALF11481.1, ALF11482.1, spoIIIAE, spoIIIAD, spoIIIAC, ALF11486.1, ALF11487.1, ALF11524.1, ALF11568.1, ALF12118.1, ALF11579.1, gpr, sigK, ALF11773.1
Cell differentiation: ALF09035.1, abrB, ALF09094.1, ALF09204.1, ALF09244.1, ALF10043.1, ALF10069.1, sigE, ALF12034.1, ylmC, ymxH, ALF10285.1, ALF11322.1, ALF11405.1, ALF11406.1, ALF11407.1, spoVAC_1, ALF11411.1, spoIIAB, spoIIAA, ALF12109.1, spo0A, ALF11467.1, ALF11480.1, ALF11481.1, ALF11482.1, spoIIIAE, spoIIIAD, spoIIIAC, ALF11486.1, ALF11487.1, ALF11524.1, ALF11568.1, ALF12118.1, ALF11579.1, gpr, sigK, ALF11773.1
Cell differentiation: ALF09035.1, abrB, ALF09204.1, ALF09244.1, ALF10043.1, ALF10069.1, sigE, ALF12034.1, ylmC, ALF11322.1, ALF11405.1, ALF11406.1, ALF11407.1, spoVAC_1, ALF11411.1, spoIIAB, spoIIAA, ALF12109.1, spo0A, ALF11467.1, ALF11480.1, ALF11481.1, ALF11482.1, spoIIIAE, spoIIIAD, spoIIIAC, ALF11486.1, ALF11487.1, ALF11524.1, ALF11568.1, sigK
Mixed, incl. RNA polymerase sigma-70 region 4, and Sporulation: ALF09035.1, ALF09204.1, ALF09244.1, ALF10069.1, sigE, ALF12034.1, ylmC, ALF11322.1, ALF11405.1, ALF11406.1, ALF11407.1, spoVAC_1, ALF11411.1, spoIIAB, spoIIAA, spo0A, ALF11467.1
Mixed, incl. RNA polymerase sigma-70 region 4, and Sporulation: ALF09035.1, ALF09204.1, ALF09244.1, ALF10069.1, sigE, ALF12034.1, ylmC, ALF11322.1, spo0A, ALF11467.1
RNA polymerase sigma-70 region 4, and Aspartyl protease: ALF09204.1, ALF10069.1, sigE, ALF12034.1, ylmC
Mixed, incl. Activator, and PDZ domain 6: ALF09035.1, ALF09244.1, ALF11322.1, spo0A, ALF11467.1
Mixed, incl. SpoVA, and Stage V sporulation AD: ALF11406.1, ALF11407.1, spoVAC_1, ALF11411.1, spoIIAB, spoIIAA
Mixed, incl. Stage III sporulation protein AC/AD family, and Cell septum: ALF10043.1, ALF12109.1, ALF11480.1, ALF11481.1, ALF11482.1, spoIIIAE, spoIIIAD, spoIIIAC, ALF11486.1, ALF11487.1, ALF11568.1
Stage III sporulation protein AC/AD family, and Sporulation: ALF11482.1, spoIIIAE, spoIIIAD, spoIIIAC, ALF11486.1, ALF11487.1
Protein of unknown function DUF1657, and SpoVA: ALF09860.1, ALF09861.1, ALF09862.1, ALF09863.1, ALF09864.1
Spore germination, and Glyco_18: ALF12085.1, ALF10986.1, ALF10987.1, ALF11331.1, ALF11332.1, ALF12105.1, ALF11333.1, ALF11497.1
Mixed, incl. RDD family, and Peptidase S16, active site: ALF12025.1, ALF11705.1, ALF11815.1, ALF11816.1, yteJ, ALF11818.1
Mixed, incl. Intracellular immature spore, and Sporulation: ALF08595.1, ALF08603.1, ALF11976.1, yabT, yabS, ALF09026.1, yabR, ALF09030.1, yabP, ALF09032.1, ALF09033.1, ALF09034.1, fin, bofA, ALF09075.1, ALF09158.1, ALF09159.1, ALF09163.1, ywzB, ALF09237.1, AOT13_03890, ALF09240.1, ALF09328.1, ALF09600.1, ALF09604.1, ALF12009.1, ALF09694.1, comK, ALF09757.1, ALF12022.1, ALF09827.1, ALF09867.1, ykyA, ALF10050.1, ALF10236.1, yozC, ALF11491.1, ALF11505.1, ALF11506.1, yqzD, ALF11529.1, ALF11532.1, ALF11541.1, ALF11550.1, ALF11632.1, spoVB, yrzE, ALF11666.1, ALF11667.1, ALF12124.1, ALF11695.1, ALF11702.1, ALF12125.1, gerM, sspI, ytrH, ytrI, ALF11852.1, ALF12131.1
